Organism: Solilutibacter silvestris. Proteins placed by automatic annotation (unreviewed entries).

Member: 4-hydroxybenzoate polyprenyltransferase (EC 2.5.1.39). Genes: ubiA (Lysil_0336, A0A2K1Q1A5)
  all-trans-octaprenyl diphosphate + 4-hydroxybenzoate = 4-hydroxy-3-(all-trans-octaprenyl)benzoate + diphosphate [RHEA:27782]
Member: 2-methoxy-6-polyprenyl-1,4-benzoquinol methylase (EC 2.1.1.201); demethylmenaquinone methyltransferase (EC 2.1.1.163). Genes: ubiE (Lysil_0043, A0A2K1Q049)
  a 2-methoxy-6-(all-trans-polyprenyl)benzene-1,4-diol + S-adenosyl-L-methionine = a 5-methoxy-2-methyl-3-(all-trans-polyprenyl)benzene-1,4-diol + S-adenosyl-L-homocysteine + H(+) [RHEA:28286]
  a 2-demethylmenaquinol + S-adenosyl-L-methionine = a menaquinol + S-adenosyl-L-homocysteine + H(+) [RHEA:42640]
Member: 3-demethylubiquinol 3-O-methyltransferase (EC 2.1.1.64); 2-polyprenyl-6-hydroxyphenol methylase (EC 2.1.1.222). Genes: ubiG (Lysil_1432, A0A2K1Q461)
  a 3-demethylubiquinol + S-adenosyl-L-methionine = a ubiquinol + S-adenosyl-L-homocysteine + H(+) [RHEA:44380]
  a 3-(all-trans-polyprenyl)benzene-1,2-diol + S-adenosyl-L-methionine = a 2-methoxy-6-(all-trans-polyprenyl)phenol + S-adenosyl-L-homocysteine + H(+) [RHEA:31411]
Member: 3-demethoxyubiquinol 3-hydroxylase (EC 1.14.99.60). Genes: coq7 (Lysil_0821, A0A2K1Q2D0)
  a 5-methoxy-2-methyl-3-(all-trans-polyprenyl)benzene-1,4-diol + AH2 + O2 = a 3-demethylubiquinol + A + H2O [RHEA:50908]
Other members. Genes: Lysil_1690 (A0A2K1PXK0), Lysil_1691 (A0A2K1PXK3), ubiJ (Lysil_0287, A0A2K1Q0T0), Lysil_0286 (A0A2K1Q159), ubiK (Lysil_0503, A0A2K1Q1G9)

Pathway: ubiquinone biosynthesis (cofactor biosynthesis) in Solilutibacter silvestris.
